Organism: Lonicera japonica
Source: MapMan bin assignment (PLAZA 5.0)

Reader component MBD7 (1):
Lj2A1055T49

Component IDM1 (1):
Lj8C150G3

Component IDM2/IDM3 (1):
Lj9A684T47

Transposon-derived factor HDP1 (2):
Lj4A310T24, Lj4C311T3

MapMan bin: Chromatin organisation > DNA methylation > ROS1-mediated DNA demethylation > ROS1-recruitment complex
Identifier: 12.5.3.2
Parent bin: Chromatin organisation > DNA methylation > ROS1-mediated DNA demethylation
Child terms with annotated genes: Chromatin organisation > DNA methylation > ROS1-mediated DNA demethylation > ROS1-recruitment complex > methylation reader component MBD7 (1); Chromatin organisation > DNA methylation > ROS1-mediated DNA demethylation > ROS1-recruitment complex > component IDM1 (1); Chromatin organisation > DNA methylation > ROS1-mediated DNA demethylation > ROS1-recruitment complex > component IDM2/IDM3 (1); Chromatin organisation > DNA methylation > ROS1-mediated DNA demethylation > ROS1-recruitment complex > transposon-derived factor HDP1 (2)
